A KEGG organism pathway
Organism: Exiguobacterium aurantiacum (Prokaryotes > Bacteria > Bacilli > Exiguobacterium)
The steps and any description are KEGG's general ones. This genome's genes are matched to them by orthology.

## Reaction sequence 1
1. Tetrahydrofolate <=> 5,10-Methylenetetrahydrofolate. 5,10-Methylenetetrahydrofolate + Glycine + H2O <=> Tetrahydrofolate + L-Serine (R00945, EC 2.1.2.1). Catalysed by glycine hydroxymethyltransferase: NMQ00_02315.
2. 5,10-Methylenetetrahydrofolate <=> 5,10-Methenyltetrahydrofolate. 5,10-Methylenetetrahydrofolate + NADP+ <=> 5,10-Methenyltetrahydrofolate + NADPH (R01220, EC 1.5.1.5). Catalysed by methylenetetrahydrofolate dehydrogenase (NADP+) / methenyltetrahydrofolate cyclohydrolase: NMQ00_06560.
3. 5,10-Methenyltetrahydrofolate <=> 10-Formyltetrahydrofolate. 5,10-Methenyltetrahydrofolate + H2O <=> 10-Formyltetrahydrofolate + H+ (R01655, EC 3.5.4.9). Catalysed by methylenetetrahydrofolate dehydrogenase (NADP+) / methenyltetrahydrofolate cyclohydrolase: NMQ00_06560.
4. 10-Formyltetrahydrofolate <=> Tetrahydrofolate. Tetrahydrofolate + Formate + ATP <=> ADP + Orthophosphate + 10-Formyltetrahydrofolate (R00943, EC 6.3.4.3). Catalysed by formate--tetrahydrofolate ligase: NMQ00_12645.

## Further reactions
- L-Cystathionine => L-Cysteine. L-Cystathionine + H2O <=> L-Cysteine + Ammonia + 2-Oxobutanoate (R01001, EC 4.4.1.1). Catalysed by cystathionine gamma-lyase / homocysteine desulfhydrase: NMQ00_06115.
- L-Methionine => S-Adenosyl-L-methionine. Orthophosphate + Diphosphate + S-Adenosyl-L-methionine <=> ATP + L-Methionine + H2O (R00177, EC 2.5.1.6). Catalysed by S-adenosylmethionine synthetase: metK (NMQ00_05465).
- Tetrahydrofolate <=> 5,10-Methylenetetrahydrofolate. [Protein]-S8-aminomethyldihydrolipoyllysine + Tetrahydrofolate <=> Dihydrolipoylprotein + 5,10-Methylenetetrahydrofolate + Ammonia (R04125, EC 2.1.2.10). Catalysed by glycine cleavage system T protein (aminomethyltransferase): gcvT (NMQ00_06490).
- 5,10-Methylenetetrahydrofolate <=> Dihydrofolate. dUMP + 5,10-Methylenetetrahydrofolate <=> Dihydrofolate + dTMP (R02101, EC 2.1.1.45). Catalysed by thymidylate synthase: NMQ00_08540.
- Dihydrofolate <=> Tetrahydrofolate. Tetrahydrofolate + NAD+ <=> Dihydrofolate + NADH + H+ (R00936, EC 1.5.1.3). Catalysed by dihydrofolate reductase: NMQ00_08545, dfrE (NMQ00_15825).
- Dihydrofolate <=> Tetrahydrofolate. Tetrahydrofolate + NADP+ <=> Dihydrofolate + NADPH + H+ (R00939, EC 1.5.1.3). Catalysed by dihydrofolate reductase: NMQ00_08545, dfrE.
- 5,10-Methenyltetrahydrofolate => Folinic acid. Folinic acid <=> 5,10-Methenyltetrahydrofolate + H2O (R02300, EC 2.1.2.10). Catalysed by glycine cleavage system T protein (aminomethyltransferase): gcvT.
- Folinic acid => 5,10-Methenyltetrahydrofolate. ATP + Folinic acid + H+ <=> ADP + Orthophosphate + 5,10-Methenyltetrahydrofolate (R02301, EC 6.3.3.2). Catalysed by 5-formyltetrahydrofolate cyclo-ligase: NMQ00_06385.
- 5,10-Methenyltetrahydrofolate => Tetrahydrofolate. 5'-Phosphoribosylglycinamide + 5,10-Methenyltetrahydrofolate + H2O <=> 5'-Phosphoribosyl-N-formylglycinamide + Tetrahydrofolate (R04326, EC 2.1.2.2). Catalysed by phosphoribosylglycinamide formyltransferase 1: purN (NMQ00_13130).
- 10-Formyltetrahydrofolate <=> Tetrahydrofolate. 10-Formyltetrahydrofolate + 5'-Phosphoribosylglycinamide <=> Tetrahydrofolate + 5'-Phosphoribosyl-N-formylglycinamide (R04325, EC 2.1.2.2). Catalysed by phosphoribosylglycinamide formyltransferase 1: purN.
- 10-Formyltetrahydrofolate <=> Tetrahydrofolate. 10-Formyltetrahydrofolate + 1-(5'-Phosphoribosyl)-5-amino-4-imidazolecarboxamide <=> Tetrahydrofolate + 1-(5'-Phosphoribosyl)-5-formamido-4-imidazolecarboxamide (R04560, EC 2.1.2.3). Catalysed by phosphoribosylaminoimidazolecarboxamide formyltransferase / IMP cyclohydrolase: purH (NMQ00_13125).
- Folate => Tetrahydrofolate. Tetrahydrofolate + 2 NAD+ <=> Folate + 2 NADH + 2 H+ (R00937, EC 1.5.1.3). Catalysed by dihydrofolate reductase: NMQ00_08545, dfrE.
- Folate => Tetrahydrofolate. Tetrahydrofolate + 2 NADP+ <=> Folate + 2 NADPH + 2 H+ (R00940, EC 1.5.1.3). Catalysed by dihydrofolate reductase: NMQ00_08545, dfrE.
- Folate <=> Dihydrofolate. Dihydrofolate + NAD+ <=> Folate + NADH + H+ (R02235, EC 1.5.1.3). Catalysed by dihydrofolate reductase: NMQ00_08545, dfrE.
- Folate <=> Dihydrofolate. Dihydrofolate + NADP+ <=> Folate + NADPH + H+ (R02236, EC 1.5.1.3). Catalysed by dihydrofolate reductase: NMQ00_08545, dfrE.

## Other genes on the map
- gcvPA (NMQ00_06495): aminomethyl-transferring glycine dehydrogenase subunit GcvPA [K00282; EC 1.4.4.2]
- gcvPB (NMQ00_06500): aminomethyl-transferring glycine dehydrogenase subunit GcvPB [K00283; EC 1.4.4.2]
- lpdA (NMQ00_06635): dihydrolipoyl dehydrogenase [K00382; EC 1.8.1.4]
- lpdA (NMQ00_10130): dihydrolipoyl dehydrogenase [K00382; EC 1.8.1.4]
- gcvH (NMQ00_05100): glycine cleavage system protein GcvH [K02437]

This pathway is One carbon pool by folate - Exiguobacterium aurantiacum.
KEGG pathway eaur00670
Class: Metabolism > Metabolism of cofactors and vitamins

## Modules complete in this genome
- C1-unit interconversion, prokaryotes (M00140)
- Glycine cleavage system (M00621)
